Organism: Pedobacter yonginensis. Proteins placed by automatic annotation (unreviewed entries).

Member: enoyl-[acyl-carrier-protein] reductase (NADH) (EC 1.3.1.9); trans-2-enoyl-CoA reductase (NAD(+)) (EC 1.3.1.44). Genes: fabV (DHW03_14160, A0A317EJY1)
  a 2,3-saturated acyl-[ACP] + NAD(+) = a (2E)-enoyl-[ACP] + NADH + H(+) [RHEA:10240]
  a 2,3-saturated acyl-CoA + NAD(+) = a (2E)-enoyl-CoA + NADH + H(+) [RHEA:18177]
Member: beta-ketoacyl-[acyl-carrier-protein] synthase III (EC 2.3.1.180). Genes: fabH (DHW03_14515, A0A317ELE5), fabH (DHW03_08400, A0A317ENS3)
  malonyl-[ACP] + acetyl-CoA + H(+) = 3-oxobutanoyl-[ACP] + CO2 + CoA [RHEA:12080]
Member: 3-oxoacyl-[acyl-carrier-protein] reductase (EC 1.1.1.100). Genes: fabG (DHW03_12300, A0A317EKY5)
  a (3R)-hydroxyacyl-[ACP] + NADP(+) = a 3-oxoacyl-[ACP] + NADPH + H(+) [RHEA:17397]
Member: beta-ketoacyl-[acyl-carrier-protein] synthase I (EC 2.3.1.41); beta-ketoacyl-[acyl-carrier-protein] synthase II (EC 2.3.1.179). Genes: fabF (DHW03_08615, A0A317ENV8)
  a fatty acyl-[ACP] + malonyl-[ACP] + H(+) = a 3-oxoacyl-[ACP] + holo-[ACP] + CO2 [RHEA:22836]
  (9Z)-hexadecenoyl-[ACP] + malonyl-[ACP] + H(+) = 3-oxo-(11Z)-octadecenoyl-[ACP] + holo-[ACP] + CO2 [RHEA:55040]
Other members. Genes: accB (DHW03_08405, A0A317EL65), acpP (DHW03_08620, A0A317ELA6)

Pathway: fatty acid biosynthesis (lipid metabolism) in Pedobacter yonginensis.
